LOC105174207 targets
Sesamum indicum, PlantRegMap

Product: Dof-type zinc finger DNA-binding family protein
Method: promoter scan with the factor's binding motif, no further support

Genes with the motif in their promoter (610):
LOC105158609, LOC105168911, LOC105173951, LOC105155218, LOC105158129, LOC105156261, LOC105159202, LOC105169573, LOC105178441, LOC105157623, LOC105177269, LOC105156108, LOC105177103, LOC105174625, LOC105170324, LOC105175813, LOC105156357, LOC105175655, LOC105156481, LOC105173920, LOC105159624, LOC105179671, LOC105171944, LOC105168921, LOC105176959,
LOC105173069, LOC105170036, LOC105162148, LOC105179622, LOC105164455, LOC105160828, LOC105156029, LOC105166994, LOC105156093, LOC105163182, LOC105155614, LOC105166668, LOC105160193, LOC105166538, LOC105172922, LOC105179546, LOC105160479, LOC105163007, LOC105176951, LOC105164331, LOC105176241, LOC105177405, LOC105176119, LOC105158310, LOC105162674,
LOC105169516, LOC105175832, LOC105173890, LOC105166332, LOC105161441, LOC105155963, LOC105160234, LOC105166556, LOC105162394, LOC105171449, LOC105175691, LOC105158789, LOC105164022, LOC105177179, LOC105166100, LOC105178306, LOC105177966, LOC105173243, LOC105157035, LOC105158900, LOC105174610, LOC105172567, LOC105170778, LOC105175542, LOC105158192,
LOC105173190, LOC105167622, LOC105165176, LOC105178279, LOC105156417, LOC105157886, LOC105161205, LOC105167664, LOC105159987, LOC105172273, LOC105166636, LOC105166731, LOC105164959, LOC105173723, LOC105172018, LOC105172408, LOC105166776, LOC105175881, LOC105162590, LOC105165669, LOC105177665, LOC105157964, LOC105161379, LOC105157832, LOC105173809,
LOC105167339, LOC105169805, LOC105157186, LOC105174275, LOC105160566, LOC105156407, LOC105174186, LOC105156935, LOC105175430, LOC105164212, LOC105173908, LOC105170511, LOC105168682, LOC105177065, LOC105177799, LOC105172071, LOC105171979, LOC105167409, LOC105173388, LOC105156076, LOC105171299, LOC105170069, LOC105170489, LOC105157950, LOC105160889,
LOC105156327, LOC105175983, LOC105160398, LOC105176016, LOC105164238, LOC105167536, LOC105172656, LOC105159592, LOC105173421, LOC105159958, LOC105164431, LOC105176693, LOC105176304, LOC105167568, LOC105170315, LOC105157495, LOC105178254, LOC105158734, LOC105164287, LOC105173301, LOC105173563, LOC105157742, LOC105166725, LOC105156645, LOC105171013,
LOC105168219, LOC105169901, LOC105159723, TRNAR-UCG, LOC105178087, LOC105168741, LOC105170516, LOC105173160, LOC105161807, LOC105160303, LOC105169187, LOC105175311, LOC105166706, LOC105169506, LOC105176559, LOC105173351, LOC105174475, LOC105175053, LOC105177522, LOC105160233, LOC105174239, LOC105156228, LOC105172560, LOC105176560, LOC105173264,
ccsA, LOC105159719, LOC105167878, LOC105165030, LOC105158551, LOC105155826, LOC105158509, LOC105179428, TRNAN-GUU, LOC105165009, LOC105168581, LOC105169602, LOC105169724, LOC105172066, LOC105159163, LOC105160411, LOC105162147, LOC105161537, LOC105174398, LOC105166005, LOC105155451, tRNA-Leu, LOC105175613, LOC105179798, LOC105172182,
LOC105175951, LOC105171509, LOC105178741, LOC105169775, LOC105163554, LOC105164074, LOC105159564, LOC105161909, LOC105165459, LOC105177329, LOC105161461, LOC105169065, LOC105170122, LOC105171609, LOC105159065, LOC105160598, LOC105180307, LOC105156615, LOC105176813, LOC105172627, LOC105165666, LOC105174898, LOC105171247, LOC105167179, LOC105164738,
LOC105160776, LOC105170921, LOC105174922, LOC105165533, LOC105167985, LOC105164700, LOC105177555, LOC105165629, LOC105171098, LOC105175883, LOC105168305, LOC105165651, LOC105169296, LOC105169000, LOC105163801, LOC105160022, LOC105158206, LOC105166975, LOC105159731, LOC105165250, LOC105178833, LOC105180150, LOC105176707, LOC105176857, LOC105159460,
LOC105155580, LOC105166147, LOC105171235, LOC105168076, LOC105176861, LOC105175078, LOC105157900, LOC105178298, LOC105169983, LOC105163323, LOC105158320, LOC105159766, LOC105165425, LOC105155565, LOC105155768, LOC105163089, LOC105159820, LOC105164705, LOC105172774, LOC105171313, LOC105161364, LOC105179253, TRNAV-UAC, LOC105171288, LOC105179493,
LOC105170438, LOC105160101, LOC105159189, LOC105166669, LOC105179498, LOC105176305, LOC105160999, LOC105171985, LOC105164543, LOC105175918, LOC105155473, LOC105167755, LOC105168342, LOC105178178, LOC105168387, LOC105160838, LOC105161682, LOC105174535, LOC105176665, LOC105158091, LOC105177836, LOC105161850, LOC105173068, LOC105156066, LOC105173221,
LOC105158806, LOC105168054, LOC105155709, LOC105159984, LOC105169192, LOC105155507, LOC105156579, LOC105168740, LOC105167888, LOC105179153, LOC105164365, LOC105175207, LOC105159832, LOC105155842, LOC105155282, LOC105155552, LOC105170850, LOC105168461, LOC105155210, LOC105167934, LOC105179167, LOC105179070, LOC105176540, LOC105163606, LOC105175179,
LOC105173181, LOC105162821, LOC105174707, LOC105166171, LOC105159324, LOC105167575, LOC105177730, LOC105177379, LOC105178452, LOC105164432, LOC105167429, LOC105162140, LOC105167879, LOC105159727, LOC105156813, LOC105179897, LOC105177558, LOC105160483, LOC105165897, LOC105167003, LOC105163768, LOC105166526, LOC105180188, LOC105158474, LOC105161162,
LOC105175319, LOC105173165, LOC105163119, LOC105156775, LOC105173923, LOC105179371, LOC105163532, LOC105162309, LOC105174025, LOC105170104, LOC105157707, LOC105172499, LOC105161380, LOC105171271, LOC105156993, LOC105173182, LOC105160371, LOC105171461, LOC105168898, LOC105156533, LOC105170222, LOC105175255, LOC105166443, LOC105174772, LOC105165923,
LOC105159740, LOC105175823, TRNAI-AAU, LOC105170073, LOC105157691, LOC105161217, LOC105179540, LOC105176684, LOC105161363, LOC105161521, LOC105159623, LOC105157788, LOC105166985, LOC105172189, LOC105158287, LOC105170105, LOC105161474, LOC105167901, LOC105157696, LOC105162634, LOC105166444, LOC105170754, LOC105167634, LOC105164482, LOC105177168,
LOC105168154, LOC105175213, LOC105175396, LOC105173918, LOC105173273, LOC105157980, LOC105162424, LOC105163741, LOC105163008, LOC105172520, LOC105159850, LOC105160623, LOC105173518, LOC105170864, LOC105173745, LOC105168591, LOC105178498, LOC105178083, LOC105171610, LOC105177678, LOC105168671, TRNAA-UGC, LOC105161483, LOC105159060, LOC105156427,
LOC105160874, LOC105175795, LOC105169926, LOC105159018, LOC105173197, LOC105164707, LOC105178622, LOC105161056, LOC105173284, LOC105174042, LOC105172960, LOC105174188, LOC105172755, LOC105169876, LOC105178141, LOC105155780, LOC105164835, LOC105158703, LOC105174755, LOC105176802, LOC105173048, LOC105160430, LOC105175870, LOC105169817, LOC105178307,
LOC105171703, LOC105176749, LOC105157551, LOC105156960, LOC105165316, LOC105174973, LOC105173819, LOC105162791, LOC105167872, LOC105173477, LOC105178118, LOC105174490, LOC105170251, LOC105171161, LOC105169953, LOC105163815, LOC105168408, LOC105163330, LOC105179909, LOC105177918, LOC105156155, LOC105176812, LOC105177854, LOC105174774, LOC105174856,
LOC105157297, LOC105176734, LOC105175397, LOC105170934, LOC105176227, LOC105156831, LOC105156200, LOC105156567, LOC105176612, LOC105178475, LOC105159449, LOC105155551, LOC105158992, LOC105166567, LOC105157101, LOC105159487, LOC105177102, LOC105178836, LOC105175833, LOC105175455, LOC105166586, LOC105155261, LOC105156249, LOC105162978, LOC105155919,
LOC105156192, LOC105165257, LOC105170940, LOC105164679, LOC105176378, LOC105177355, LOC105168862, LOC105163721, LOC105176337, LOC105177535, LOC105176708, LOC105179211, LOC105163308, LOC105155200, LOC105173605, LOC105169634, LOC105158688, LOC105178954, LOC105179717, LOC105157132, LOC105158886, LOC105169867, LOC105176740, LOC105160240, LOC105177268,
LOC105156232, LOC105177890, LOC105180362, LOC105175576, LOC105176823, LOC105171401, LOC105159538, LOC105172629, LOC105176866, LOC105158933, LOC105177064, LOC105174929, LOC105180349, LOC105158451, LOC105157944, LOC105165435, LOC105179523, LOC105156857, LOC105165530, LOC105170760, LOC105157553, LOC105166781, LOC105176825, LOC105166337, LOC105160783,
LOC105177358, LOC105168951, TRNAQ-CUG, LOC105170626, LOC105177032, LOC105169804, LOC105173137, LOC105177146, LOC105172059, LOC105157486, LOC105179682, TRNAF-GAA, LOC105155689, LOC105159116, LOC105176979, LOC105158635, LOC105172429, LOC105160545, LOC105160278, LOC105171140, LOC105161462, LOC105158279, LOC105178755, LOC105173509, LOC105155262,
LOC105171549, LOC105179735, LOC105173223, LOC105159199, LOC105168417, LOC105165684, LOC105170080, LOC105180227, LOC105158366, LOC105168833, LOC105166520, LOC105157991, LOC105167253, LOC105173753, LOC105176406, LOC105166208, LOC105159705, LOC105173025, LOC105166926, LOC105164514, LOC105174972, LOC105161236, LOC105166010, LOC105166861, LOC105162433,
LOC105157565, LOC105167741, LOC105166174, LOC105161960, LOC105168218, LOC105169314, LOC105173938, LOC105170592, LOC105171241, LOC105169030
